Organism: Syntrophotalea carbinolica DSM 2380, genome GCF_000012885.1 (Thermodesulfobacteriota); 4 of 8 orthologous groups of one pathway present.

- PdxB, 4-phosphoerythronate dehydrogenase (COG1052; EC 1.1.1.290): PCAR_RS13440 (WP_011342228.1, 322 aa)
  4-phospho-D-erythronate + NAD(+) = (R)-3-hydroxy-2-oxo-4-phosphooxybutanoate + NADH + H(+)
- dxs, Deoxyxylulose-5-phosphate synthase (COG1154; EC 2.2.1.7): PCAR_RS09285 (WP_041531326.1, 632 aa)
  D-glyceraldehyde 3-phosphate + pyruvate + H(+) = 1-deoxy-D-xylulose 5-phosphate + CO2
- pdxA, 4-hydroxy-L-threonine phosphate dehydrogenase PdxA (COG1995; EC 1.1.1.262): PCAR_RS01010 (WP_011339739.1, 334 aa)
  4-(phosphooxy)-L-threonine + NAD(+) = 3-amino-2-oxopropyl phosphate + CO2 + NADH
- pdxJ, Pyridoxine 5'-phosphate synthase PdxJ (COG0854; EC 2.6.99.2): PCAR_RS05830 (WP_011340721.1, 239 aa)
  3-amino-2-oxopropyl phosphate + 1-deoxy-D-xylulose 5-phosphate = pyridoxine 5'-phosphate + phosphate + 2 H2O + H(+)
Not found in this genome: pdxK (COG2240), pdxH (COG0259), SNZ1 (COG0214), SNZ2 (COG0311)

Pathway or system: Pyridoxal phosphate biosynthesis.
